CTP biosynthesis via de novo pathway in Pararhizobium polonicum

Class: Pyrimidine metabolism. Proteins placed by automatic annotation (unreviewed entries).

Sub-pathway: UDP from UMP (UMPK route)
Step 1 of 1: UMP kinase (EC 2.7.4.22). Genes: pyrH (ADU59_17815, A0A1C7NYK9)
  UMP + ATP = UDP + ADP [RHEA:24400]

Sub-pathway: CTP from UDP
Step 2 of 2: CTP synthase (glutamine hydrolyzing) (EC 6.3.4.2). Genes: pyrG (ADU59_08865, A0A1C7P5H3)
  UTP + L-glutamine + ATP + H2O = CTP + L-glutamate + ADP + phosphate + 2 H(+) [RHEA:26426]
  UTP + NH4(+) + ATP = CTP + ADP + phosphate + 2 H(+) [RHEA:16597]
  L-glutamine + H2O = L-glutamate + NH4(+) [RHEA:15889]
